L-proline biosynthesis in Salinimicrobium catena

Class: Amino-acid biosynthesis. Proteins placed by automatic annotation (unreviewed entries).

Sub-pathway: L-glutamate 5-semialdehyde from L-glutamate
Step 1 of 2: glutamate 5-kinase (EC 2.7.2.11). Genes: proB (SAMN04488034_101209, A0A1H5HQS0)
  L-glutamate + ATP = L-glutamyl 5-phosphate + ADP [RHEA:14877]
Step 2 of 2: glutamate-5-semialdehyde dehydrogenase (EC 1.2.1.41). Genes: proA (SAMN04488034_101208, A0A1H5HNM7)
  L-glutamate 5-semialdehyde + phosphate + NADP(+) = L-glutamyl 5-phosphate + NADPH + H(+) [RHEA:19541]

Sub-pathway: L-proline from L-glutamate 5-semialdehyde
Step 1 of 1: pyrroline-5-carboxylate reductase (EC 1.5.1.2). Genes: proC (SAMN04488034_101331, A0A1H5I561)
  L-proline + NAD(+) = (S)-1-pyrroline-5-carboxylate + NADH + 2 H(+) [RHEA:14105]
  L-proline + NADP(+) = (S)-1-pyrroline-5-carboxylate + NADPH + 2 H(+) [RHEA:14109]

Not placed at a step:
Other members. Genes: SAMN04488034_102629 (A0A1H5MAB1)
